A KEGG organism pathway
Organism: Ahaetulla prasina (Asian vine snake) (Eukaryotes > Animals > Reptiles > Squamata)
The steps and any description are KEGG's general ones. This genome's genes are matched to them by orthology.

[Reaction sequence 1]
(1) (GlcNAc)3 (Man)5 (Asn)1 => (GlcNAc)3 (Man)3 (Asn)1. G00013 + 2 H2O <=> G00014 + 2 alpha-D-Mannose (R05984, EC 3.2.1.114). Catalysed by alpha-mannosidase II: MAN2A2 (131184847), MAN2A1 (131190475).
(2) (GlcNAc)3 (Man)3 (Asn)1 => (GlcNAc)4 (Man)3 (Asn)1. UDP-N-acetyl-D-glucosamine + G00014 <=> UDP + G00015 (R05985, EC 2.4.1.143). Catalysed by alpha-1,6-mannosyl-glycoprotein beta-1,2-N-acetylglucosaminyltransferase: MGAT2 (131188120).
(3) (GlcNAc)4 (Man)3 (Asn)1 => (GlcNAc)5 (Man)3 (Asn)1. UDP-N-acetyl-D-glucosamine + G00015 <=> UDP + G00019 (R05986, EC 2.4.1.144). Catalysed by beta-1,4-mannosyl-glycoprotein beta-1,4-N-acetylglucosaminyltransferase: MGAT3 (131202223).
(4) From the product of step 2: (GlcNAc)4 (Man)3 (Asn)1 => (GlcNAc)5 (Man)3 (Asn)1. UDP-N-acetyl-D-glucosamine + G00015 <=> UDP + G00020 (R05987, EC 2.4.1.145). Catalysed by alpha-1,3-mannosylglycoprotein beta-1,4-N-acetylglucosaminyltransferase A/B: MGAT4B (131193547), MGAT4A (131200071), MGAT4D (131203106).
(5) (GlcNAc)5 (Man)3 (Asn)1 => (GlcNAc)6 (Man)3 (Asn)1. UDP-N-acetyl-D-glucosamine + G00020 <=> UDP + G00021 (R05991, EC 2.4.1.155). Catalysed by alpha-1,3(6)-mannosylglycoprotein beta-1,6-N-acetyl-glucosaminyltransferase: MGAT5 (131203660); mannosyl alpha-1,6-glycoprotein beta-1,6-N-acetyl-glucosaminyltransferase, isozyme B: MGAT5B (131193080).
(6) (GlcNAc)6 (Man)3 (Asn)1 => (GlcNAc)7 (Man)3 (Asn)1. UDP-N-acetyl-D-glucosamine + G00021 <=> UDP + G00022 (R05992, EC 2.4.1.201). Catalysed by alpha-1,3-mannosylglycoprotein beta-1,4-N-acetylglucosaminyltransferase C: 131187442, 131194758, MGAT4C (131202378).
(7) From the product of step 2: (GlcNAc)4 (Man)3 (Asn)1 => Core fucose. GDP-L-fucose + G00015 <=> GDP + Core fucose (R05988, EC 2.4.1.68). Catalysed by glycoprotein 6-alpha-L-fucosyltransferase: FUT8 (131187497).
(8) Core fucose => (Gal)2 (GlcNAc)4 (LFuc)1 (Man)3 (Asn)1. 2 UDP-D-galactose + Core fucose <=> 2 UDP + G00017 (R05989, EC 2.4.1.38). Catalysed by beta-1,4-galactosyltransferase 1: 131189543; beta-1,4-galactosyltransferase 2: B4GALT2 (131194080); beta-1,4-galactosyltransferase 3: B4GALT3 (131186653), 131199570, 131204495.
(9) (Gal)2 (GlcNAc)4 (LFuc)1 (Man)3 (Asn)1 => DS 3. 2 CMP-N-acetylneuraminate + G00017 <=> 2 CMP + DS 3 (R05990, EC 2.4.3.1). Catalysed by beta-galactoside alpha-2,6-sialyltransferase (sialyltransferase 1): 131188772, ST6GAL1 (131201435).

[Reaction sequence 2]
(1) (Glc)3 (GlcNAc)2 (Man)9 (Asn)1 => (Glc)2 (GlcNAc)2 (Man)9 (Asn)1. H2O + G00009 <=> beta-D-Glucose + G00171 (R05979, EC 3.2.1.106). Catalysed by mannosyl-oligosaccharide glucosidase: MOGS (131202756).
(2) (Glc)2 (GlcNAc)2 (Man)9 (Asn)1 => (Glc)1 (GlcNAc)2 (Man)9 (Asn)1. H2O + G00171 <=> D-Glucose + G00010 (R05980, EC 3.2.1.207). Catalysed by mannosyl-oligosaccharide alpha-1,3-glucosidase: 131186483.
(3) (Glc)1 (GlcNAc)2 (Man)9 (Asn)1 => (GlcNAc)2 (Man)9 (Asn)1. H2O + G00010 <=> D-Glucose + G00011 (R05981, EC 3.2.1.207). Catalysed by mannosyl-oligosaccharide alpha-1,3-glucosidase: 131186483.
(4) (GlcNAc)2 (Man)9 (Asn)1 => (GlcNAc)2 (Man)8 (Asn)1. H2O + G00011 <=> D-Mannose + G10694 (R06722, EC 3.2.1.209). Catalysed by endoplasmic reticulum Man9GlcNAc2 1,2-alpha-mannosidase: MAN1B1 (131186017).
(5) (GlcNAc)2 (Man)8 (Asn)1 => (GlcNAc)2 (Man)5 (Asn)1. G10694 + 3 H2O <=> G00012 + 3 D-Mannose (R12479, EC 3.2.1.113). Catalysed by mannosyl-oligosaccharide alpha-1,2-mannosidase: MAN1A2 (131191431), MAN1A1 (131193103), MAN1C1 (131204141).

[Reaction sequence 3]
(1) Dolichyl phosphate => N-Acetyl-D-glucosaminyldiphosphodolichol. UDP-N-acetyl-alpha-D-glucosamine + Dolichyl phosphate <=> UMP + N-Acetyl-D-glucosaminyldiphosphodolichol (R05969, EC 2.7.8.15). Catalysed by UDP-N-acetylglucosamine--dolichyl-phosphate N-acetylglucosaminephosphotransferase: DPAGT1 (131204081).
(2) N-Acetyl-D-glucosaminyldiphosphodolichol => N,N'-Chitobiosyldiphosphodolichol. UDP-N-acetyl-D-glucosamine + N-Acetyl-D-glucosaminyldiphosphodolichol <=> UDP + N,N'-Chitobiosyldiphosphodolichol (R05970, EC 2.4.1.141). Catalysed by beta-1,4-N-acetylglucosaminyltransferase: ALG13 (131183890).
(3) N,N'-Chitobiosyldiphosphodolichol => (GlcNAc)2 (Man)1 (PP-Dol)1. GDP-D-mannose + N,N'-Chitobiosyldiphosphodolichol <=> GDP + G00003 (R05972, EC 2.4.1.142). Catalysed by beta-1,4-mannosyltransferase: ALG1 (131185030).
(4) (GlcNAc)2 (Man)1 (PP-Dol)1 => (GlcNAc)2 (Man)2 (PP-Dol)1. GDP-D-mannose + G00003 <=> GDP + G00004 (R05973, EC 2.4.1.132). Catalysed by alpha-1,3/alpha-1,6-mannosyltransferase: ALG2 (131198495).
(5) (GlcNAc)2 (Man)2 (PP-Dol)1 => (GlcNAc)2 (Man)3 (PP-Dol)1. GDP-D-mannose + G00004 <=> GDP + G00005 (R06238, EC 2.4.1.257). Catalysed by alpha-1,3/alpha-1,6-mannosyltransferase: ALG2.
(6) (GlcNAc)2 (Man)3 (PP-Dol)1 => (GlcNAc)2 (Man)4 (PP-Dol)1. G00005 + GDP-D-mannose <=> G10526 + GDP (R06127, EC 2.4.1.131). Catalysed by alpha-1,2-mannosyltransferase: ALG11 (131196727).
(7) (GlcNAc)2 (Man)4 (PP-Dol)1 => (GlcNAc)2 (Man)5 (PP-Dol)1. G10526 + GDP-D-mannose <=> G00006 + GDP (R06128, EC 2.4.1.131). Catalysed by alpha-1,2-mannosyltransferase: ALG11.
(8) (GlcNAc)2 (Man)5 (PP-Dol)1 => (GlcNAc)2 (Man)6 (PP-Dol)1. Dolichyl phosphate D-mannose + G00006 <=> Dolichyl phosphate + G10595 (R06258, EC 2.4.1.258). Catalysed by alpha-1,3-mannosyltransferase: ALG3 (131200883).
(9) (GlcNAc)2 (Man)6 (PP-Dol)1 => (GlcNAc)2 (Man)7 (PP-Dol)1. Dolichyl phosphate D-mannose + G10595 <=> Dolichyl phosphate + G10596 (R06259, EC 2.4.1.259). Catalysed by alpha-1,2-mannosyltransferase: ALG9 (131203898).
(10) (GlcNAc)2 (Man)7 (PP-Dol)1 => (GlcNAc)2 (Man)8 (PP-Dol)1. Dolichyl phosphate D-mannose + G10596 <=> Dolichyl phosphate + G10597 (R06260, EC 2.4.1.260). Catalysed by alpha-1,6-mannosyltransferase: ALG12 (131202508).
(11) (GlcNAc)2 (Man)8 (PP-Dol)1 => (GlcNAc)2 (Man)9 (PP-Dol)1. Dolichyl phosphate D-mannose + G10597 <=> Dolichyl phosphate + G00007 (R06261, EC 2.4.1.261). Catalysed by alpha-1,2-mannosyltransferase: ALG9.
(12) From the substrate of step 1: Dolichyl phosphate => Dolichyl beta-D-glucosyl phosphate. UDP-glucose + Dolichyl phosphate <=> UDP + Dolichyl beta-D-glucosyl phosphate (R01005, EC 2.4.1.117). Catalysed by dolichyl-phosphate beta-glucosyltransferase: ALG5 (131189639).
(13) Dolichyl beta-D-glucosyl phosphate + (GlcNAc)2 (Man)9 (PP-Dol)1 => (Glc)1 (GlcNAc)2 (Man)9 (PP-Dol)1. Dolichyl D-glucosyl phosphate + G00007 <=> Dolichyl phosphate + G10598 (R06262, EC 2.4.1.267). Catalysed by alpha-1,3-glucosyltransferase: ALG6 (131196133).
(14) (Glc)1 (GlcNAc)2 (Man)9 (PP-Dol)1 => (Glc)2 (GlcNAc)2 (Man)9 (PP-Dol)1. Dolichyl D-glucosyl phosphate + G10598 <=> Dolichyl phosphate + G10599 (R06263, EC 2.4.1.265). Catalysed by alpha-1,3-glucosyltransferase: ALG8 (131199603).
(15) (Glc)2 (GlcNAc)2 (Man)9 (PP-Dol)1 => (Glc)3 (GlcNAc)2 (Man)9 (PP-Dol)1. Dolichyl D-glucosyl phosphate + G10599 <=> Dolichyl phosphate + G00008 (R06264, EC 2.4.1.256). Catalysed by alpha-1,2-glucosyltransferase: 131201936.

[Further reactions]
- (Glc)3 (GlcNAc)2 (Man)9 (PP-Dol)1 + Protein asparagine => Dolichyl diphosphate + (Glc)3 (GlcNAc)2 (Man)9 (Asn)1. Protein asparagine + G00008 <=> Dolichyl diphosphate + G00009 (R05976, EC 2.4.99.18). Catalysed by dolichyl-diphosphooligosaccharide---protein glycosyltransferase subunit 4: OST4 (131188968); dolichyl-diphosphooligosaccharide---protein glycosyltransferase: STT3B (131198699), STT3A (131203969); dolichyl-diphosphooligosaccharide---protein glycosyltransferase subunit 1 (ribophorin I): RPN1 (131190789); dolichyl-diphosphooligosaccharide---protein glycosyltransferase subunit 2 (ribophorin II): RPN2 (131194878); dolichyl-diphosphooligosaccharide---protein glycosyltransferase subunit DAD1/OST2: DAD1 (131198683); dolichyl-diphosphooligosaccharide---protein glycosyltransferase subunit DDOST/WBP1: DDOST (131187236); dolichyl-diphosphooligosaccharide---protein glycosyltransferase subunit MAGT1/TUSC3: TUSC3 (131203394), MAGT1 (131205114); oligosaccharyltransferase complex subunit OSTC: OSTC (131203265); transmembrane protein 258: TMEM258 (131184380); dolichyl-diphosphooligosaccharide--protein glycosyltransferase subunit KCP2: KRTCAP2 (131186733).
- Dolichol => Dolichyl phosphate. CTP + Dolichol <=> CDP + Dolichyl phosphate (R01018, EC 2.7.1.108). Catalysed by dolichol kinase: DOLK (131186023).
- GDP-mannose + Dolichyl phosphate => Dolichyl phosphate D-mannose. GDP-mannose + Dolichyl phosphate <=> GDP + Dolichyl phosphate D-mannose (R01009, EC 2.4.1.83). Catalysed by dolichol-phosphate mannosyltransferase: DPM1 (131195412); dolichol phosphate-mannose biosynthesis regulatory protein: DPM2 (131186102); dolichol-phosphate mannosyltransferase subunit 3: DPM3 (131186744).
- (GlcNAc)2 (Man)5 (Asn)1 => (GlcNAc)3 (Man)5 (Asn)1. UDP-N-acetyl-D-glucosamine + G00012 <=> UDP + G00013 (R05983, EC 2.4.1.101). Catalysed by alpha-1,3-mannosyl-glycoprotein beta-1,2-N-acetylglucosaminyltransferase: MGAT1 (131191207).
- Dolichyl diphosphate => Dolichyl phosphate. Dolichyl diphosphate + H2O <=> Dolichyl phosphate + Orthophosphate (R01004, EC 3.6.1.43). Catalysed by dolichyldiphosphatase: DOLPP1 (131185974).
- Polyprenol => Dolichol. Dolichol + NADP+ <=> Polyprenol + NADPH + H+ (R12299, EC 1.3.1.94). Catalysed by 3-oxo-5-alpha-steroid 4-dehydrogenase 3 / polyprenol reductase: SRD5A3 (131203383).
- ditrans,polycis-Polyprenal => Dolichal. Dolichal + NADP+ <=> ditrans,polycis-Polyprenal + NADPH + H+ (R13444, EC 1.3.1.94). Catalysed by 3-oxo-5-alpha-steroid 4-dehydrogenase 3 / polyprenol reductase: SRD5A3.

[Interactions and regulation (reference wiring, genes placed by orthology)]
- MAN1B1 is linked to MAN1A2/MAN1A1/MAN1C1 (relation type not given).
- MAN1A2/MAN1A1/MAN1C1 is linked to MGAT1 (relation type not given).

[Other genes on the map]
- ST6GAL2 (131200157): beta-galactoside alpha-2,6-sialyltransferase 2 [K00779; EC 2.4.3.1]

Name of this pathway: N-Glycan biosynthesis - Ahaetulla prasina (Asian vine snake)
KEGG pathway apri00510
Class: Metabolism > Glycan biosynthesis and metabolism

[Modules complete in this genome]
- N-glycosylation by oligosaccharyltransferase (M00072)
- N-glycan precursor trimming (M00073)
- N-glycan biosynthesis, complex type (M00075)
